L-proline degradation into L-glutamate in Alicycliphilus denitrificans K601

Class: Amino-acid degradation. Proteins placed by automatic annotation (unreviewed entries).

Sub-pathway: L-glutamate from L-proline
Step 2 of 2: L-glutamate gamma-semialdehyde dehydrogenase (EC 1.2.1.88); proline dehydrogenase (EC 1.5.5.2). Genes: Alide2_3117 (F4G7C9)
  L-glutamate 5-semialdehyde + NAD(+) + H2O = L-glutamate + NADH + 2 H(+) [RHEA:30235]
  L-proline + a quinone = (S)-1-pyrroline-5-carboxylate + a quinol + H(+) [RHEA:23784]
